Organism: Megasphaera cerevisiae DSM 20462. Proteins placed by automatic annotation (unreviewed entries).

Member: methylenetetrahydrofolate reductase (NADH) (EC 1.5.1.54); methylenetetrahydrofolate reductase [NAD(P)H] (EC 1.5.1.20). Genes: AB840_12375 (A0A0J6WQH9)
  (6S)-5-methyl-5,6,7,8-tetrahydrofolate + NAD(+) = (6R)-5,10-methylene-5,6,7,8-tetrahydrofolate + NADH + H(+) [RHEA:19821]
Member: formate--tetrahydrofolate ligase (EC 6.3.4.3). Genes: fhs (AB840_14340, A0A0J6ZKE1)
  (6S)-5,6,7,8-tetrahydrofolate + formate + ATP = (6R)-10-formyltetrahydrofolate + ADP + phosphate [RHEA:20221]
Member: methylenetetrahydrofolate dehydrogenase (NADP(+)) (EC 1.5.1.5); methenyltetrahydrofolate cyclohydrolase (EC 3.5.4.9). Genes: folD (AB840_11390, A0A0J6WUG2)
  (6R)-5,10-methylene-5,6,7,8-tetrahydrofolate + NADP(+) = (6R)-5,10-methenyltetrahydrofolate + NADPH [RHEA:22812]
  (6R)-5,10-methenyltetrahydrofolate + H2O = (6R)-10-formyltetrahydrofolate + H(+) [RHEA:23700]

Pathway: tetrahydrofolate interconversion (one-carbon metabolism) in Megasphaera cerevisiae DSM 20462.
